Tetrahydrofolate interconversion in Niveispirillum lacus

Class: One-carbon metabolism. Proteins placed by automatic annotation (unreviewed entries).

Member: glycine hydroxymethyltransferase (EC 2.1.2.1); D-alanine 2-hydroxymethyltransferase (EC 2.1.2.7). Genes: glyA (CHU95_19425, A0A255YQ40)
  (6R)-5,10-methylene-5,6,7,8-tetrahydrofolate + glycine + H2O = (6S)-5,6,7,8-tetrahydrofolate + L-serine [RHEA:15481]
  (6R)-5,10-methylene-5,6,7,8-tetrahydrofolate + D-alanine + H2O = 2-methylserine + (6S)-5,6,7,8-tetrahydrofolate [RHEA:10064]
Member: methylenetetrahydrofolate reductase (NADH) (EC 1.5.1.54); methylenetetrahydrofolate reductase [NAD(P)H] (EC 1.5.1.20). Genes: metF (CHU95_09305, A0A255Z0L8)
  (6S)-5-methyl-5,6,7,8-tetrahydrofolate + NAD(+) = (6R)-5,10-methylene-5,6,7,8-tetrahydrofolate + NADH + H(+) [RHEA:19821]
Member: methenyltetrahydrofolate cyclohydrolase (EC 3.5.4.9); methylenetetrahydrofolate dehydrogenase (NADP(+)) (EC 1.5.1.5). Genes: folD (CHU95_06210, A0A255Z5F0)
  (6R)-5,10-methenyltetrahydrofolate + H2O = (6R)-10-formyltetrahydrofolate + H(+) [RHEA:23700]
  (6R)-5,10-methylene-5,6,7,8-tetrahydrofolate + NADP(+) = (6R)-5,10-methenyltetrahydrofolate + NADPH [RHEA:22812]
